Thiamine biosynthesis in Candidatus Thorarchaeota archaeon bin8

Genome GCA_020355105.1 (Asgardarchaeota); 3 of 11 orthologous groups present.

- ThiI, Adenylyl- and sulfurtransferase ThiI (COG0301; EC 2.8.1.4): JSW05_04560 (UCH05444.1, 397 aa)
  [ThiI sulfur-carrier protein]-S-sulfanyl-L-cysteine + a uridine in tRNA + 2 reduced [2Fe-2S]-[ferredoxin] + ATP + H(+) = [ThiI sulfur-carrier protein]-L-cysteine + a 4-thiouridine in tRNA + 2 oxidized [2Fe-2S]-[ferredoxin] + AMP + diphosphate
- ThiL, Thiamine monophosphate kinase (COG0611; EC 2.7.4.16): JSW05_10600 (UCH04018.1, 109 aa)
  thiamine phosphate + ATP = thiamine diphosphate + ADP
- ThiR, Thiamin biosynthesis enzyme, contains thiamin monophosphate synthase domain (COG1992): JSW05_03600 (UCH05260.1, 209 aa)
Not found in this genome: ThiC (COG0422), ThiD (COG0351), ThiS (COG2104), ThiE (COG0352), ThiG (COG2022), ThiH (COG1060), ThiM (COG2145), ThiN (COG1564)
